Pathway: Aminobenzoate degradation - Mannheimia bovis
KEGG pathway mbos00627
Organism: Mannheimia bovis (Prokaryotes > Bacteria > other Gammaproteobacteria > Mannheimia)
The steps and any description are KEGG's general ones. This genome's genes are matched to them by orthology.
Class: Metabolism > Xenobiotics biodegradation and metabolism

[Reactions]
Benzoyl phosphate => Benzoate. Benzoyl phosphate + H2O <=> Benzoate + Orthophosphate (R01421, EC 3.6.1.7). Catalysed by acylphosphatase: ICJ55_04395.
Phenol => 4-Hydroxybenzoate. 4-Hydroxybenzoate <=> Phenol + CO2 (R01238, EC 4.1.1.61). Catalysed by flavin prenyltransferase: ICJ55_08170.
